MapMan bin: transport > unspecified cations;stress > biotic > signalling > MLO-like
Species: Chlamydomonas reinhardtii
Database: MapMan bin assignment (MapMan 3, JGI v5.5)
Parent bin: transport > unspecified cations;stress > biotic > signalling

Genes assigned to this bin (1):
- CHLRE_01g016200v5 (uncharacterized protein)
